EMBL GEMs Algicola sagamiensis DSM 14643: Tyrosine metabolism
Organism: Algicola sagamiensis DSM 14643
6 reactions and 4 genes.
The model file names no subsystems; reactions are grouped by the subsystem or pathway that their identifiers have in BiGG, VMH, KEGG or MetaCyc, so a group may be only a fragment of its pathway.

1. 4 Hydroxyphenylpyruvateoxygen oxidoreductase (34HPPOR), EC 1.13.11.27
   3-(4-Hydroxyphenyl)pyruvate + O2 => CO2 + Homogentisate  (cytosol)
   Genes: WP_018691016.1

2. Homogentisateoxygen 1 2 oxidoreductase  decyclizing (HGNTOR), EC 1.13.11.5
   O2 + Homogentisate => H+ + 4 Maleylacetoacetate  (cytosol)
   Genes: WP_018691015.1

3. Maleylacetoacetate isomerase (MACACI), EC 5.2.1.2
   4 Maleylacetoacetate => 4 Fumarylacetoacetate  (cytosol)
   Genes: WP_018691013.1

4. Fumarylacetoacetase (FUMAC), EC 3.7.1.2
   H2O + 4 Fumarylacetoacetate => Acetoacetate + Fumarate + H+  (cytosol)

5. 4 carboxy 2 hydroxymuconate 6 semialdehyde dehydrogenase (4C2HM6SADH), EC 1.2.1.60
   H2O + NAD+ + 2-Hydroxy-5-carboxymethylmuconate-Semialdehyde => 2 H+ + NADH + 5-Carboxymethyl-2-hydroxymuconate  (cytosol)

6. 2-hydroxyhepta-2,4-diene-1,7-dioate isomerase (HHDDI)
   2-Hydroxyhepta-2-4-dienedioate <=> 2-Oxohept-3-ene-1,7-dioate  (cytosol)
   Genes: WP_018691742.1

Genes: WP_018691016.1, WP_018691015.1, WP_018691742.1, WP_018691013.1